# Protein biosynthesis > translation initiation > Pre-Initiation Complex (PIC) module > eIF2 Met-tRNA binding factor activity > eIF2 Met-tRNA binding factor complex

Organism: Arabidopsis thaliana
Source: MapMan bin assignment (PLAZA 5.0)

Protein biosynthesis > translation initiation > Pre-Initiation Complex (PIC) module > eIF2 Met-tRNA binding factor activity > eIF2 Met-tRNA binding factor complex > component eIF2-alpha (2):
- AT2G40290 (Eukaryotic translation initiation factor 2 subunit 1)
- EIF2 ALPHA (eukaryotic translation initiation factor 2 alpha subunit)

Protein biosynthesis > translation initiation > Pre-Initiation Complex (PIC) module > eIF2 Met-tRNA binding factor activity > eIF2 Met-tRNA binding factor complex > component eIF2-beta (3):
AT5G01940, AT3G07920, EIF2 BETA

Protein biosynthesis > translation initiation > Pre-Initiation Complex (PIC) module > eIF2 Met-tRNA binding factor activity > eIF2 Met-tRNA binding factor complex > component eIF2-gamma (3):
AT2G18720, AT4G18330, EIF2 GAMMA

Identifier: 17.4.1.2.1
Parent bin: Protein biosynthesis > translation initiation > Pre-Initiation Complex (PIC) module > eIF2 Met-tRNA binding factor activity
Child terms with annotated genes: Protein biosynthesis > translation initiation > Pre-Initiation Complex (PIC) module > eIF2 Met-tRNA binding factor activity > eIF2 Met-tRNA binding factor complex > component eIF2-alpha (2); Protein biosynthesis > translation initiation > Pre-Initiation Complex (PIC) module > eIF2 Met-tRNA binding factor activity > eIF2 Met-tRNA binding factor complex > component eIF2-beta (3); Protein biosynthesis > translation initiation > Pre-Initiation Complex (PIC) module > eIF2 Met-tRNA binding factor activity > eIF2 Met-tRNA binding factor complex > component eIF2-gamma (3)
